EMBL GEMs Franconibacter pulveris DSM 19144: genome-scale metabolic model of Franconibacter pulveris DSM 19144
Built automatically with CarveMe from the RefSeq genome (Machado et al. 2018, PMID 30192979).

The model has 2613 reactions, 1651 metabolites and 1373 genes. Metabolites by compartment: cytosol 931, periplasm 403, extracellular space 317.
The model file names no subsystems; reactions are grouped by the subsystem or pathway that their identifiers have in BiGG, VMH, KEGG or MetaCyc, so a group may be only a fragment of its pathway.

Subsystems (reactions, genes):
- Exchange and demand reactions: 315, 0
- Transport, Inner Membrane: 283, 248
- Transport, Outer Membrane Porin: 251, 15
- Glycerophospholipid metabolism: 223, 26
- Cofactor and Prosthetic Group Biosynthesis: 181, 187
- Nucleotide Salvage Pathway: 142, 95
- Alternate Carbon Metabolism: 142, 137
- Cell Envelope Biosynthesis: 134, 57
- Transport: 119, 178
- Inorganic Ion Transport and Metabolism: 69, 64
- Membrane Lipid Metabolism: 64, 33
- Transport, extracellular: 54, 43
- Lipopolysaccharide Biosynthesis / Recycling: 51, 39
- Oxidative Phosphorylation: 49, 77
- Transport, Outer Membrane: 44, 29
- Arginine and proline metabolism: 43, 45
- Murein Recycling: 35, 34
- Glycolysis / Gluconeogenesis: 27, 45
- Purine and Pyrimidine Biosynthesis: 24, 24
- Tyrosine, Tryptophan, and Phenylalanine Metabolism: 21, 28
- Valine, leucine, and isoleucine metabolism: 16, 18
- Methionine Metabolism: 16, 19
- Reactions with no subsystem: 16, 16
- Pyruvate metabolism: 14, 22
- Citric Acid Cycle: 14, 22
- Cysteine Metabolism: 14, 28
- Threonine and Lysine Metabolism: 14, 21
- Pentose phosphate pathway: 12, 16
- Murein Biosynthesis: 12, 11
- Nitrogen metabolism: 11, 11
- Glycine and Serine Metabolism: 11, 14
- Aromatic Compounds Degradation, B Ketoadipate pathway: 10, 11
- Histidine metabolism: 10, 11
- Folate Metabolism: 9, 10
- 4 hydroxyphenylacetate catabolism: 8, 6
- Alanine and Aspartate Metabolism: 8, 17
- Anaplerotic Reactions: 8, 9
- Lysine metabolism: 6, 5
- Starch and sucrose metabolism: 6, 6
- Methylglyoxal Metabolism: 5, 11
- Carbohydrates and related molecules: 5, 2
- Putative Transporters: 5, 5
- Glutamate metabolism: 4, 5
- NAD Metabolism: 4, 2
- Glycolysis: 3, 4
- Aromatic Acid Breakdown: 3, 11
- Glycerolipid metabolism: 3, 6
- ATP-driven transport: 3, 13
- Fatty acid activation: 3, 1
- Fatty Acid Metabolism: 3, 4
- Glyoxylate and dicarboxylate metabolism: 3, 4
- Glycine, serine, alanine, and threonine metabolism: 3, 3
- Glyoxylate Metabolism: 3, 4
- Mannan Metabolism: 3, 1
- Pentose and glucuronate interconversions: 3, 3
- Aromatic Compound degradation: 3, 2
- Fatty Acid Degradation: 2, 2
- Sulfur metabolism: 2, 4
- Alternate Carbon and Nitrogen source, Amines and Polyamines Metabolism: 2, 1
- Butanoate metabolism: 2, 2
- Transport, ABC system: 2, 9
- Nucleotides: 2, 1
- Nucleotide Metabolism: 2, 2
- Pyrimidine metabolism: 2, 2
- Secondary transporters: 2, 2
- Fructose and mannose metabolism: 2, 3
- Phosphate and sulfur: 2, 1
- Galactose metabolism: 2, 0
- Glucan Metabolism: 2, 1
- Oxidoreduction of electron transfer metabolites: 2, 14
- Biomass and maintenance functions: 2, 3
- Amino Acid Metabolism: 2, 2
- Respiration: 2, 1
- Xylan Metabolism: 2, 1
- Benzoate degradation: 1, 3
- Urea cycle and metabolism of amino groups: 1, 2
- Vitamins and Cofactor Biosynthesis: 1, 1
- Redox Metabolism: 1, 1
- ARG transport: 1, 1
- Other Amino Acid Metabolism: 1, 2
- Glycine, serine and threonine metabolism: 1, 1
- Methane metabolism: 1, 2
- Wood Ljungadhl Pathway: 1, 1
- Energy Metabolism: 1, 0
- Iron uptake and metabolism: 1, 3
- Membrane bioenergetics: 1, 1
- Glutathione metabolism: 1, 2
- Tyrosine metabolism: 1, 1
- Central Metabolism: 1, 1
- Laminarine Metabolism: 1, 1
- Polyprenyl Metabolism: 1, 1
- Photosynthesis: 1, 1
- Inositol phosphate metabolism: 1, 0
- 1 2 Propanediol Catabolism: 1, 0
- Other: 1, 0
- ORN transport: 1, 4
- Pyridoxine Metabolism: 1, 0
- Raffinose Metabolism: 1, 2
- Alternate Carbon source: 1, 1
- SUCC transport: 1, 1
- FUM transport: 1, 2
- Cofactor and Prosthetic Group Metabolism: 1, 4
- Thiamine metabolism: 1, 0
- Tryptophan metabolism: 1, 6
- Amino acids and related molecules: 1, 1
- Nucleotides and nucleic acids: 1, 1

Biomass reaction Biomass reaction: 0.000215957 10-Formyltetrahydrofolate + 0.497466 L-Alanine + 0.000215957 S-Adenosyl-L-methionine + 0.286451 L-Arginine + 0.233442 L-Asparagine + 0.233442 L-Aspartate + 52.4155 ATP + 0.00504062 Calcium + 0.00504062 Chloride + 0.000557809 Coenzyme A + 9.68419e-05 Co2+ + 0.129292 CTP + 0.000686609 Cu2+ + 0.0886878 L-Cysteine + 0.0253397 DATP + 0.0261638 DCTP + 0.0261638 DGTP + 0.0253397 DTTP + 0.000215957 Flavin adenine dinucleotide oxidized + 0.00650293 Fe2+ + 0.00756142 Fe3+ + 0.254849 L-Glutamine + 0.254849 L-Glutamate + 0.59329 Glycine + 0.208303 GTP + 47.0666 H2O + 0.0917461 L-Histidine + 0.281354 L-Isoleucine + 0.189029 Potassium + 0.436303 L-Leucine + 0.332324 L-Lysine + 0.148832 L-Methionine + 0.00840103 Magnesium + 0.000215957 5,10-Methylenetetrahydrofolate + 0.000669178 Mn2+ + 9.68419e-05 Menaquinol 8 + 0.00177318 Nicotinamide adenine dinucleotide + 0.000432883 Nicotinamide adenine dinucleotide phosphate + 0.179414 L-Phenylalanine + 0.214074 L-Proline + 0.000215957 Pyridoxal 5'-phosphate + 0.000215957 Riboflavin + 0.208977 L-Serine + 0.004201 Sulfate + 0.000215957 5,6,7,8-Tetrahydrofolate + 0.000215957 Thiamine diphosphate + 0.245675 L-Threonine + 0.0550478 L-Tryptophan + 0.133541 L-Tyrosine + 0.0968419 Undecaprenyl-diphospho-N-acetylmuramoyl-(N-acetylglucosamine)-L-ala-D-glu-meso-2,6-diaminopimeloyl-D-ala-D-ala + 0.139553 UTP + 0.409798 L-Valine + 0.000330231 Zinc => 52.2462 ADP + 52.2462 H+ + 52.242 Phosphate + 0.749462 Diphosphate